Organism: Capsicum annuum
Source: MapMan bin assignment (PLAZA 5.0)

Genes assigned to this bin (1):
- CAN.G352.14

MapMan bin: Protein homeostasis > ubiquitin-proteasome system > ubiquitin-fold protein conjugation > UFM conjugation > UFM-activating E1 protein
Identifier: 19.2.2.6.2
Parent bin: Protein homeostasis > ubiquitin-proteasome system > ubiquitin-fold protein conjugation > UFM conjugation
